Ether lipid metabolism - Cercocebus atys (sooty mangabey)
KEGG pathway caty00565
Organism: Cercocebus atys (sooty mangabey) (Eukaryotes > Animals > Mammals > Primates)
Genes are placed on KEGG's reference pathway by orthology. The organism may not use every step.
Class: Metabolism > Lipid metabolism

## Sulfoglycolipids biosynthesis, ceramide/1-alkyl-2-acylglycerol => sulfatide/seminolipid (module M00067, complete in this genome)
(1) N-Acylsphingosine => Galactosylceramide. UDP-alpha-D-galactose + N-Acylsphingosine <=> UDP + Galactosylceramide (R01500, EC 2.4.1.47). Catalysed by ceramide galactosyltransferase: UGT8 (105571468).
(2) Galactosylceramide => Sulfatide. 3'-Phosphoadenylyl sulfate + Galactosylceramide <=> Adenosine 3',5'-bisphosphate + Sulfatide (R04017, EC 2.8.2.11). Catalysed by galactosylceramide sulfotransferase: GAL3ST1 (105575727).
(3) New starting compound: 1-Alkyl-2-acylglycerol => Galactosyl-1-alkyl-2-acylglycerol. 1-Alkyl-2-acylglycerol + UDP-alpha-D-galactose <=> Galactosyl-1-alkyl-2-acylglycerol + UDP (R10804, EC 2.4.1.47). Catalysed by ceramide galactosyltransferase: UGT8.
(4) Galactosyl-1-alkyl-2-acylglycerol => Seminolipid. 3'-Phosphoadenylyl sulfate + Galactosyl-1-alkyl-2-acylglycerol <=> Adenosine 3',5'-bisphosphate + Seminolipid (R10805, EC 2.8.2.11). Catalysed by galactosylceramide sulfotransferase: GAL3ST1.

## Further reactions
  1-(1-Alkenyl)-sn-glycero-3-phosphocholine => sn-Glycero-3-phosphocholine. 1-(1-Alkenyl)-sn-glycero-3-phosphocholine + H2O <=> Aldehyde + sn-Glycero-3-phosphocholine (R02745, EC 3.3.2.2). Catalysed by alkenylglycerophosphocholine hydrolase: TMEM86B (105582748), TMEM86A (105598864).
  sn-Glycero-3-phosphoethanolamine => 1-(1-Alkenyl)-sn-glycero-3-phosphoethanolamine. 1-(1-Alkenyl)-sn-glycero-3-phosphoethanolamine + H2O <=> Aldehyde + sn-Glycero-3-phosphoethanolamine (R03415, EC 3.3.2.2). Catalysed by alkenylglycerophosphocholine hydrolase: TMEM86B, TMEM86A.
  1-(1-Alkenyl)-sn-glycero-3-phosphoethanolamine => O-1-Alk-1-enyl-2-acyl-sn-glycero-3-phosphoethanolamine. Acyl-CoA + 1-(1-Alkenyl)-sn-glycero-3-phosphoethanolamine <=> CoA + O-1-Alk-1-enyl-2-acyl-sn-glycero-3-phosphoethanolamine (R04413, EC 2.3.1.121). Catalysed by lysophospholipid acyltransferase: LPCAT4 (105600634).
  O-1-Alk-1-enyl-2-acyl-sn-glycero-3-phosphoethanolamine => 1-(1-Alkenyl)-sn-glycero-3-phosphoethanolamine. O-1-Alk-1-enyl-2-acyl-sn-glycero-3-phosphoethanolamine + H2O <=> 1-(1-Alkenyl)-sn-glycero-3-phosphoethanolamine + Carboxylate (R07379, EC 3.1.1.4). Catalysed by secretory phospholipase A2: PLA2G12A (105571426), PLA2G10 (105572203), PLA2G3 (105575741), PLA2G1B (105590935), PLA2G2C (105595050), PLA2G5 (105595052), PLA2G2D (105595053), PLA2G2F (105595054), PLA2G2A (105595055), PLA2G2E (105595056), PLA2G12B (105597315); phospholipase B1, membrane-associated: PLB1 (105578433); cytosolic phospholipase A2: PLA2G4B (105574211), PLA2G4E (105574213), PLA2G4F (105574214), PLA2G4D (105574265), PLA2G4A (105579889), PLA2G4C (105595443); calcium-independent phospholipase A2: PLA2G6 (105575872); HRAS-like suppressor 3: PLAAT3 (105577518), PLAAT2 (105577519).
  1-(1-Alkenyl)-sn-glycero-3-phosphoethanolamine => 1-(1-Alkenyl)-sn-glycerol. 1-(1-Alkenyl)-sn-glycero-3-phosphoethanolamine + H2O <=> 1-(1-Alkenyl)-sn-glycerol + Ethanolamine phosphate (R07380, EC 3.1.4.-). Catalysed by ectonucleotide pyrophosphatase/phosphodiesterase family member 6: ENPP6 (105597744).
  1-(1-Alkenyl)-sn-glycero-3-phosphoethanolamine => 1-(1-Alkenyl)-sn-glycero-3-phosphate. 1-(1-Alkenyl)-sn-glycero-3-phosphoethanolamine + H2O <=> 1-(1-Alkenyl)-sn-glycero-3-phosphate + Ethanolamine (R07388, EC 3.1.4.39). Catalysed by ectonucleotide pyrophosphatase/phosphodiesterase family member 2: ENPP2 (105584549); lysophospholipase D: GDPD1 (105583330), GDPD3 (105598842).
  O-1-Alk-1-enyl-2-acyl-sn-glycero-3-phosphoethanolamine <=> 1-Alkenyl-2-acylglycerol. O-1-Alk-1-enyl-2-acyl-sn-glycero-3-phosphoethanolamine + CMP <=> 1-Alkenyl-2-acylglycerol + CDP-ethanolamine (R07384, EC 2.7.8.1). Catalysed by ethanolaminephosphotransferase: SELENOI (105578501); choline/ethanolamine phosphotransferase: CEPT1 (105594376).
  O-1-Alk-1-enyl-2-acyl-sn-glycero-3-phosphoethanolamine => 2-Acyl-1-(1-alkenyl)-sn-glycero-3-phosphate. O-1-Alk-1-enyl-2-acyl-sn-glycero-3-phosphoethanolamine + H2O <=> 2-Acyl-1-(1-alkenyl)-sn-glycero-3-phosphate + Ethanolamine (R07385, EC 3.1.4.4). Catalysed by phospholipase D1/2: PLD2 (105583465), PLD1 (105586073); phospholipase D3/4: PLD4 (105596774), PLD3 (105597974).
  1-Alkyl-2-acetyl-sn-glycerol => 2-Acetyl-1-alkyl-sn-glycero-3-phosphocholine. CDP-choline + 1-Alkyl-2-acetyl-sn-glycerol <=> CMP + 2-Acetyl-1-alkyl-sn-glycero-3-phosphocholine (R04321, EC 2.7.8.2). Catalysed by diacylglycerol cholinephosphotransferase: CHPT1 (105573314); choline/ethanolamine phosphotransferase: CEPT1.
  2-Acetyl-1-alkyl-sn-glycero-3-phosphocholine => 1-Organyl-2-lyso-sn-glycero-3-phosphocholine. 2-Acetyl-1-alkyl-sn-glycero-3-phosphocholine + H2O <=> 1-Organyl-2-lyso-sn-glycero-3-phosphocholine + Acetate (R04452, EC 3.1.1.47). Catalysed by platelet-activating factor acetylhydrolase: PLA2G7 (105590794), PAFAH2 (105594951); platelet-activating factor acetylhydrolase IB subunit alpha: PAFAH1B1 (105584032); platelet-activating factor acetylhydrolase IB subunit beta/gamma: PAFAH1B2 (105582453), PAFAH1B3 (105598057).
  1-Organyl-2-lyso-sn-glycero-3-phosphocholine => 2-Acetyl-1-alkyl-sn-glycero-3-phosphocholine. Acetyl-CoA + 1-Organyl-2-lyso-sn-glycero-3-phosphocholine <=> CoA + 2-Acetyl-1-alkyl-sn-glycero-3-phosphocholine (R03437, EC 2.3.1.67). Catalysed by lysophosphatidylcholine acyltransferase / lyso-PAF acetyltransferase: LPCAT2 (105588546), LPCAT1 (105600708); lysophospholipid acyltransferase: LPCAT4.
  1-Organyl-2-lyso-sn-glycero-3-phosphocholine => 1-Radyl-2-acyl-sn-glycero-3-phosphocholine. Acyl-CoA + 1-Organyl-2-lyso-sn-glycero-3-phosphocholine <=> CoA + 1-Radyl-2-acyl-sn-glycero-3-phosphocholine (R03438, EC 2.3.1.23). Catalysed by lysophosphatidylcholine acyltransferase / lyso-PAF acetyltransferase: LPCAT2, LPCAT1.
  1-Radyl-2-acyl-sn-glycero-3-phosphocholine => 1-Organyl-2-lyso-sn-glycero-3-phosphocholine. 1-Radyl-2-acyl-sn-glycero-3-phosphocholine + H2O <=> 1-Organyl-2-lyso-sn-glycero-3-phosphocholine + Carboxylate (R07387, EC 3.1.1.4). Catalysed by secretory phospholipase A2: PLA2G12A, PLA2G10, PLA2G3, PLA2G1B, PLA2G2C, PLA2G5, PLA2G2D, PLA2G2F, PLA2G2A, PLA2G2E, PLA2G12B; phospholipase B1, membrane-associated: PLB1; cytosolic phospholipase A2: PLA2G4B, PLA2G4E, PLA2G4F, PLA2G4D, PLA2G4A, PLA2G4C; calcium-independent phospholipase A2: PLA2G6; HRAS-like suppressor 3: PLAAT3, PLAAT2.
  2-Acyl-1-alkyl-sn-glycero-3-phosphate => 1-Alkyl-2-acylglycerol. 2-Acyl-1-alkyl-sn-glycero-3-phosphate + H2O <=> 1-Alkyl-2-acylglycerol + Orthophosphate (R04162, EC 3.1.3.4). Catalysed by phospholipid phosphatase: PLPP2 (105591665), PLPP3 (105595985), PLPP1 (105597707).
  1-Alkyl-2-acylglycerol => 1-Alkyl-2-acylglycerophosphoethanolamine. CDP-ethanolamine + 1-Alkyl-2-acylglycerol <=> CMP + 1-Alkyl-2-acylglycerophosphoethanolamine (R06364, EC 2.7.8.1). Catalysed by ethanolaminephosphotransferase: SELENOI; choline/ethanolamine phosphotransferase: CEPT1.
  1-Alkyl-2-acylglycerophosphoethanolamine => O-1-Alk-1-enyl-2-acyl-sn-glycero-3-phosphoethanolamine. 1-Alkyl-2-acylglycerophosphoethanolamine + 2 Ferrocytochrome b5 + Oxygen + 2 H+ <=> O-1-Alk-1-enyl-2-acyl-sn-glycero-3-phosphoethanolamine + 2 Ferricytochrome b5 + 2 H2O (R04571, EC 1.14.19.77). Catalysed by plasmanylethanolamine desaturase: PEDS1 (105585397).
  1-Alkyl-2-acylglycerol => 1-Radyl-2-acyl-sn-glycero-3-phosphocholine. 1-Alkyl-2-acylglycerol + CDP-choline <=> 1-Radyl-2-acyl-sn-glycero-3-phosphocholine + CMP (R07389, EC 2.7.8.2). Catalysed by diacylglycerol cholinephosphotransferase: CHPT1; choline/ethanolamine phosphotransferase: CEPT1.
  Acylglycerone phosphate => O-Alkylglycerone phosphate. Acylglycerone phosphate + Long-chain alcohol <=> O-Alkylglycerone phosphate + Long-chain acid anion (R04311, EC 2.5.1.26). Catalysed by alkyldihydroxyacetonephosphate synthase: AGPS (105579864).

## Modules complete in this genome
  Sulfoglycolipids biosynthesis, ceramide/1-alkyl-2-acylglycerol => sulfatide/seminolipid (M00067)
